Photobacterium_phosphoreum_MAG_02_testmultiplegenomes (TheMEMOLab/SalmonMicrobialGenomeAtlas_SMGA): Pyrimidine catabolism
Organism: Photobacterium phosphoreum
12 reactions and 14 genes.

- 2-Deoxy-5-hydroxymethylcytidine-5-diphosphate + ATP ⇌ 2-Deoxy-5-hydroxymethylcytidine-5-triphosphate + ADP in the cytosol. ATP:2-deoxy-5-hydroxymethylcytidine-5-diphosphate phosphotransferase, encoded by Photobacterium_phosphoreum_MAG_02__testmultiplegenomes.RAST.CDS.593.
- dCMP + H2O + H+ → dUMP + Ammonium in the cytosol. dCMP deaminase irreversible, encoded by Photobacterium_phosphoreum_MAG_02__testmultiplegenomes.RAST.CDS.4787.
- dUMP + H2O → Deoxyuridine + phosphate in the cytosol. 5-Nucleotidase (dUMP) (EC 3.1.3.5, 3.1.3.89), encoded by Photobacterium_phosphoreum_MAG_02__testmultiplegenomes.RAST.CDS.1227 or Photobacterium_phosphoreum_MAG_02__testmultiplegenomes.RAST.CDS.1227 or (Photobacterium_phosphoreum_MAG_02__testmultiplegenomes.RAST.CDS.2364 or Photobacterium_phosphoreum_MAG_02__testmultiplegenomes.RAST.CDS.4567 or Photobacterium_phosphoreum_MAG_02__testmultiplegenomes.RAST.CDS.4661 or Photobacterium_phosphoreum_MAG_02__testmultiplegenomes.RAST.CDS.32 or Photobacterium_phosphoreum_MAG_02__testmultiplegenomes.RAST.CDS.864) or (Photobacterium_phosphoreum_MAG_02__testmultiplegenomes.RAST.CDS.1227 or Photobacterium_phosphoreum_MAG_02__testmultiplegenomes.RAST.CDS.2198 or Photobacterium_phosphoreum_MAG_02__testmultiplegenomes.RAST.CDS.624).
- dUTP + H2O → dUMP + H+ + Diphosphate in the cytosol. DUTP Diphosphatase (EC 3.6.1.-, 3.6.1.23, 3.6.1.9), encoded by Photobacterium_phosphoreum_MAG_02__testmultiplegenomes.RAST.CDS.739.
- H2O + UMP → phosphate + Uridine in the cytosol. 5-Nucleotidase (UMP) (EC 3.1.3.5), encoded by (Photobacterium_phosphoreum_MAG_02__testmultiplegenomes.RAST.CDS.1227 or Photobacterium_phosphoreum_MAG_02__testmultiplegenomes.RAST.CDS.2198 or Photobacterium_phosphoreum_MAG_02__testmultiplegenomes.RAST.CDS.624) or (Photobacterium_phosphoreum_MAG_02__testmultiplegenomes.RAST.CDS.32 or Photobacterium_phosphoreum_MAG_02__testmultiplegenomes.RAST.CDS.864 or Photobacterium_phosphoreum_MAG_02__testmultiplegenomes.RAST.CDS.4661 or Photobacterium_phosphoreum_MAG_02__testmultiplegenomes.RAST.CDS.2364 or Photobacterium_phosphoreum_MAG_02__testmultiplegenomes.RAST.CDS.4567) or Photobacterium_phosphoreum_MAG_02__testmultiplegenomes.RAST.CDS.1227.
- phosphate + Uridine ⇌ alpha-D-Ribose 1-phosphate + uracil in the cytosol. Pyrimidine-Nucleoside Phosphorylase (Uracil) (EC 2.4.2.2, 2.4.2.3), encoded by Photobacterium_phosphoreum_MAG_02__testmultiplegenomes.RAST.CDS.4325.
- dCMP + H2O → Deoxycytidine + phosphate in the cytosol. 5-Nucleotidase (dCMP) (EC 3.1.3.5, 3.1.3.89), encoded by Photobacterium_phosphoreum_MAG_02__testmultiplegenomes.RAST.CDS.1227 or (Photobacterium_phosphoreum_MAG_02__testmultiplegenomes.RAST.CDS.864 or Photobacterium_phosphoreum_MAG_02__testmultiplegenomes.RAST.CDS.32 or Photobacterium_phosphoreum_MAG_02__testmultiplegenomes.RAST.CDS.4567 or Photobacterium_phosphoreum_MAG_02__testmultiplegenomes.RAST.CDS.2364 or Photobacterium_phosphoreum_MAG_02__testmultiplegenomes.RAST.CDS.4661) or (Photobacterium_phosphoreum_MAG_02__testmultiplegenomes.RAST.CDS.2198 or Photobacterium_phosphoreum_MAG_02__testmultiplegenomes.RAST.CDS.624 or Photobacterium_phosphoreum_MAG_02__testmultiplegenomes.RAST.CDS.1227).
- Deoxycytidine + H2O + H+ → Deoxyuridine + Ammonium in the cytosol. Deoxycytidine Deaminase (EC 3.5.4.5), encoded by Photobacterium_phosphoreum_MAG_02__testmultiplegenomes.RAST.CDS.2324.
- CMP + H2O → Cytidine + phosphate in the cytosol. 5-Nucleotidase (CMP) (EC 3.1.3.5, 3.1.3.91), encoded by (Photobacterium_phosphoreum_MAG_02__testmultiplegenomes.RAST.CDS.1227 or Photobacterium_phosphoreum_MAG_02__testmultiplegenomes.RAST.CDS.2198 or Photobacterium_phosphoreum_MAG_02__testmultiplegenomes.RAST.CDS.624) or (Photobacterium_phosphoreum_MAG_02__testmultiplegenomes.RAST.CDS.4661 or Photobacterium_phosphoreum_MAG_02__testmultiplegenomes.RAST.CDS.2364 or Photobacterium_phosphoreum_MAG_02__testmultiplegenomes.RAST.CDS.4567 or Photobacterium_phosphoreum_MAG_02__testmultiplegenomes.RAST.CDS.864 or Photobacterium_phosphoreum_MAG_02__testmultiplegenomes.RAST.CDS.32) or Photobacterium_phosphoreum_MAG_02__testmultiplegenomes.RAST.CDS.1227.
- Cytidine + H2O + H+ → Ammonium + Uridine in the cytosol. Cytidine Deaminase (EC 3.5.4.5), encoded by Photobacterium_phosphoreum_MAG_02__testmultiplegenomes.RAST.CDS.2324.
- dTMP + H2O → phosphate + Thymidine in the cytosol. 5-Nucleotidase (dTMP) (EC 3.1.3.35, 3.1.3.5, 3.1.3.89), encoded by (Photobacterium_phosphoreum_MAG_02__testmultiplegenomes.RAST.CDS.1227 or Photobacterium_phosphoreum_MAG_02__testmultiplegenomes.RAST.CDS.624 or Photobacterium_phosphoreum_MAG_02__testmultiplegenomes.RAST.CDS.2198) or (Photobacterium_phosphoreum_MAG_02__testmultiplegenomes.RAST.CDS.4661 or Photobacterium_phosphoreum_MAG_02__testmultiplegenomes.RAST.CDS.4567 or Photobacterium_phosphoreum_MAG_02__testmultiplegenomes.RAST.CDS.2364 or Photobacterium_phosphoreum_MAG_02__testmultiplegenomes.RAST.CDS.32 or Photobacterium_phosphoreum_MAG_02__testmultiplegenomes.RAST.CDS.864) or Photobacterium_phosphoreum_MAG_02__testmultiplegenomes.RAST.CDS.1227.
- phosphate + Thymidine ⇌ 2-Deoxy-D-ribose 1-phosphate + Thymine in the cytosol. Thymidine Phosphorylase (EC 2.4.2.2, 2.4.2.4), encoded by Photobacterium_phosphoreum_MAG_02__testmultiplegenomes.RAST.CDS.2003.

Genes: Photobacterium_phosphoreum_MAG_02__testmultiplegenomes.RAST.CDS.593, Photobacterium_phosphoreum_MAG_02__testmultiplegenomes.RAST.CDS.2324, Photobacterium_phosphoreum_MAG_02__testmultiplegenomes.RAST.CDS.4787, Photobacterium_phosphoreum_MAG_02__testmultiplegenomes.RAST.CDS.739, Photobacterium_phosphoreum_MAG_02__testmultiplegenomes.RAST.CDS.1227, Photobacterium_phosphoreum_MAG_02__testmultiplegenomes.RAST.CDS.2364, Photobacterium_phosphoreum_MAG_02__testmultiplegenomes.RAST.CDS.4567, Photobacterium_phosphoreum_MAG_02__testmultiplegenomes.RAST.CDS.4661, Photobacterium_phosphoreum_MAG_02__testmultiplegenomes.RAST.CDS.32, Photobacterium_phosphoreum_MAG_02__testmultiplegenomes.RAST.CDS.864, Photobacterium_phosphoreum_MAG_02__testmultiplegenomes.RAST.CDS.2198, Photobacterium_phosphoreum_MAG_02__testmultiplegenomes.RAST.CDS.624, Photobacterium_phosphoreum_MAG_02__testmultiplegenomes.RAST.CDS.4325, Photobacterium_phosphoreum_MAG_02__testmultiplegenomes.RAST.CDS.2003